Pathway: mRNA surveillance pathway - Candida albicans
KEGG pathway cal03015
Organism: Candida albicans (Eukaryotes > Fungi > Ascomycetes > Pichiomycetes)
Derived from the reference map by orthology, which does not show that the pathway is active here.
Class: Genetic Information Processing > Translation

The mRNA surveillance pathway is a quality control mechanism that detects and degrades abnormal mRNAs. These pathways include nonsense-mediated mRNA decay (NMD), nonstop mRNA decay (NSD), and no-go decay (NGD). NMD is a mechanism that eliminates mRNAs containing premature translation-termination codons (PTCs). In vertebrates, PTCs trigger efficient NMD when located upstream of an exon junction complex (EJC). Upf3, together with Upf1 and Upf2, may signal the presence of the PTC to the 5'end of the transcript, resulting in decapping and rapid exonucleolytic digestion of the mRNA. In the NSD pathway, which targets mRNAs lacking termination codons, the ribosome is believed to translate through the 3' untranslated region and stall at the end of the poly(A) tail. NSD involves an eRF3-like protein, Ski7p, which is hypothesized to bind the empty A site of the ribosome and recruit the exosome to degrade the mRNA from the 3' end. NGD targets mRNAs with stalls in translation elongation for endonucleolytic cleavage in a process involving the Dom34 and Hbs1 proteins.

Interactions and regulation (reference wiring, genes placed by orthology):
* Key: -> activation, -| inhibition, => induced expression, =| repressed expression, --- binding, -+- dissociation, ..> indirect effect, -/- lost interaction, ... state change.
* GCR3 --- CaO19.763; NAM7
* CaO19.6931 --- CaO19.684
* the complex of CaO19.4258 + CaO19.5486 + CaO19.325 + CaO19.2760 + YTH1 --- the complex of CaO19.2307 + SWD2 + CaO19.4628 + SAL6/PPZ1/GLC7 + SSU72
* MEX67 --- MTR2
* CaO19.7041 --- the complex of CaO19.4538/CaO19.7285 + CaO19.1531
* CaO19.5989 --- CaO19.3037
* ERF1 --- the complex of NAM7 + CaO19.864 + CaO19.5277
* the complex of NAM7 + CaO19.864 + CaO19.5277 --- SUP35
* SUP35 --- CaO19.3037
* CaO19.7144 --- CaO19.2419

Genes:
* GCR3 (CAALFM_C108420WA): Gcr3p [K12882]
* CaO19.763 (CAALFM_C104790WA): hypothetical protein [K12883]
* CaO19.5277 (CAALFM_C111900CA): hypothetical protein [K14328]
* FAL1 (CAALFM_C105640CA): ATP-dependent RNA helicase [K13025; EC 5.6.2.7]
* CaO19.4888 (CAALFM_C110190WA): hypothetical protein [K12881]
* CAALFM_C304590WA: RNA-binding protein [K12881]
* DBP5 (CAALFM_C301860CA): ATP-dependent RNA helicase [K18655; EC 5.6.2.7]
* GLE1 (CAALFM_C207670CA): nucleoporin [K18723]
* MEX67 (CAALFM_CR04050CA): Mex67p [K14284]
* MTR2 (CAALFM_C210640CA): Mtr2p [K14543]
* SUB2 (CAALFM_C400220CA): ATP-dependent RNA helicase [K12812; EC 5.6.2.7]
* CaO19.1938 (CAALFM_C501310WA): hypothetical protein [K13171]
* ABD1 (CAALFM_C307710WA): mRNA (guanine-N7)-methyltransferase [K00565; EC 2.1.1.56]
* CaO19.1389 (CAALFM_C209650WA): hypothetical protein [K14396]
* CaO19.7097 (CAALFM_C700250CA): hypothetical protein [K14396]
* PAP1 (CAALFM_C501780WA): polynucleotide adenylyltransferase [K14376; EC 2.7.7.19]
* CaO19.6931 (CAALFM_C303840CA): cleavage polyadenylation factor subunit [K14399; EC 2.7.1.78]
* CaO19.684 (CAALFM_C601920CA): hypothetical protein [K14400]
* CaO19.2760 (CAALFM_C402430WA): hypothetical protein [K14401]
* CaO19.325 (CAALFM_C303260WA): cleavage polyadenylation factor subunit [K14402]
* CaO19.5486 (CAALFM_C206230WA): cleavage polyadenylation factor subunit [K14403; EC 3.1.27.-]
* YTH1 (CAALFM_C205690CA): cleavage polyadenylation factor RNA-binding subunit [K14404]
* CaO19.4258 (CAALFM_C502480WA): cleavage polyadenylation factor subunit [K14405]
* CaO19.4628 (CAALFM_C401650CA): cleavage polyadenylation factor subunit [K15541]
* CaO19.2307 (CAALFM_C111090CA): cleavage polyadenylation factor subunit [K15542]
* SWD2 (CAALFM_C107550WA): WD-repeat containing protein [K14962]
* SAL6 (CAALFM_C603830WA): Sal6p [K06269; EC 3.1.3.16]
* PPZ1 (CAALFM_CR06420WA): salt homeostasis regulator [K06269; EC 3.1.3.16]
* GLC7 (CAALFM_CR07650WA): type 1 serine/threonine-protein phosphatase catalytic subunit [K06269; EC 3.1.3.16]
* SSU72 (CAALFM_CR03210CA): RNA polymerase II subunit A C-terminal domain phosphatase [K15544; EC 3.1.3.16]
* CaO19.4538 (CAALFM_C101850CA): hypothetical protein [K14407]
* CaO19.7285 (CAALFM_CR08900CA): cleavage polyadenylation factor subunit [K14407]
* CaO19.1531 (CAALFM_C202150CA): cleavage polyadenylation factor subunit [K14408]
* CaO19.7041 (CAALFM_C700780WA): RNA-processing protein [K06100]
* CaO19.5989 (CAALFM_C305150WA): hypothetical protein [K14411]
* CaO19.3037 (CAALFM_C103370WA): polyadenylate-binding protein [K13126]
* ERF1 (CAALFM_C205100CA): translation termination factor eRF1 [K03265]
* SUP35 (CAALFM_C209720WA): translation termination factor GTPase eRF3 [K03267]
* NAM7 (CAALFM_C500500WA): ATP-dependent RNA helicase [K14326; EC 5.6.2.5, 5.6.2.3]
* CaO19.864 (CAALFM_C203550CA): hypothetical protein [K14327]
* PPH21 (CAALFM_C301600WA): phosphoprotein phosphatase 2A catalytic subunit [K04382; EC 3.1.3.16]
* TPD3 (CAALFM_C306910CA): protein phosphatase 2A structural subunit [K03456]
* CDC55 (CAALFM_C201600CA): protein phosphatase 2A regulatory subunit [K04354]
* RTS1 (CAALFM_C206420CA): protein phosphatase 2A regulatory subunit [K11584]
* CaO19.7144 (CAALFM_C704260WA): ribosome dissociation factor GTPase [K14416]
* CaO19.2419 (CAALFM_CR03070WA): ribosome dissociation factor [K06965]
